Streptomycin biosynthesis - Rhodopseudomonas palustris BisB18
KEGG pathway rpc00521
Organism: Rhodopseudomonas palustris BisB18 (Prokaryotes > Bacteria > Alphaproteobacteria > Rhodopseudomonas)
The steps and any description are KEGG's general ones. This genome's genes are matched to them by orthology.
Class: Metabolism > Biosynthesis of other secondary metabolites

Streptomycin is an aminocyclitol-aminoglycoside antibiotic produced by Streptomyces griseus. Streptomycin consists of aminocyclitol (streptidine), 6-deoxyhexose (streptose), and N-methyl-L-glucosamine moieties, which are formed by independent biosynthetic pathways. All of the moieties are derived from D-glucose. The streptidine moiety is synthesized via myo-inositol, which is then oxidized at C-1 and transaminated to give scyllo-inosamine. After phosphorylation, the compound is transamidinated by arginine. The same procedure is repeated at the C-3 position. The streptose moiety is made from D-glucose via a dTDP-glucose pathway. The exact biosynthetic route for the N-methyl-L-glucosamine moiety is unknown, though the biosynthetic gene cluster have been proposed.

dTDP-L-Rha biosynthesis, Glc-1P => dTDP-L-Rha (module M00793, complete in this genome)
1. D-Glucose 1-phosphate => dTDP-glucose. dTTP + D-Glucose 1-phosphate <=> Diphosphate + dTDP-glucose (R02328, EC 2.7.7.24). Catalysed by glucose-1-phosphate thymidylyltransferase: RPC_4186.
2. dTDP-glucose => dTDP-4-oxo-6-deoxy-D-glucose. dTDP-glucose <=> dTDP-4-oxo-6-deoxy-D-glucose + H2O (R06513, EC 4.2.1.46). Catalysed by dTDP-glucose 4,6-dehydratase: RPC_4187.
3. dTDP-4-oxo-6-deoxy-D-glucose <=> dTDP-4-dehydro-beta-L-rhamnose (R06514, EC 5.1.3.13). Catalysed by dTDP-4-dehydrorhamnose 3,5-epimerase: RPC_4207, RPC_4220.
4. dTDP-4-dehydro-beta-L-rhamnose => dTDP-L-rhamnose. dTDP-L-rhamnose + NADP+ <=> dTDP-4-dehydro-beta-L-rhamnose + NADPH + H+ (R02777, EC 1.1.1.133). Catalysed by dTDP-4-dehydrorhamnose reductase: RPC_4188.

Further reactions
D-Glucose 1-phosphate <=> D-Glucose 6-phosphate (R08639, EC 5.4.2.2). Catalysed by phosphoglucomutase: RPC_1233; phosphomannomutase / phosphoglucomutase: RPC_4239.
1D-myo-Inositol 3-phosphate => myo-Inositol. 1D-myo-Inositol 3-phosphate + H2O <=> myo-Inositol + Orthophosphate (R01187, EC 3.1.3.25). Catalysed by myo-inositol-1(or 4)-monophosphatase: RPC_4707, RPC_4776.
D-Glucose => D-Glucose 6-phosphate. ATP + D-Glucose <=> ADP + D-Glucose 6-phosphate (R00299, EC 2.7.1.2). Catalysed by glucokinase: RPC_4623.

Compounds on the reference map, across all species
D-Glucose; D-Glucose 6-phosphate; D-Glucose 1-phosphate; myo-Inositol; Streptomycin; dTDP-4-dehydro-beta-L-rhamnose; 2,4,6/3,5-Pentahydroxycyclohexanone; dTDP-glucose; Streptidine 6-phosphate; Streptomycin 6-phosphate; 1-Amino-1-deoxy-scyllo-inositol; Dihydrostreptomycin 6-phosphate; 1-Amino-1-deoxy-scyllo-inositol 4-phosphate; 1-Guanidino-1-deoxy-scyllo-inositol 4-phosphate; 1D-1-Guanidino-3-amino-1,3-dideoxy-scyllo-inositol; dTDP-L-rhamnose; dTDP-L-dihydrostreptose; 1D-myo-Inositol 3-phosphate; 1-Guanidino-1-deoxy-scyllo-inositol; 1D-1-Guanidino-1-deoxy-3-dehydro-scyllo-inositol; O-(1->4)-alpha-L-Dihydrostreptosyl-streptidine 6-phosphate; NDP-N-methyl-L-glucosamine; N1-Amidinostreptamine 6-phosphate; dTDP-4-oxo-6-deoxy-D-glucose

Modules complete in this genome
dTDP-L-Rha biosynthesis, Glc-1P => dTDP-L-Rha (M00793)

Drugs
Streptomycin (INN)

Related pathways
Polyketide sugar unit biosynthesis
